# Porphyrin metabolism - Chryseobacterium chendengshani
KEGG pathway cchn00860
Organism: Chryseobacterium chendengshani (Prokaryotes > Bacteria > Bacteroidota > Chryseobacterium)
Genes are placed on KEGG's reference pathway by orthology. The organism may not use every step.
Only part of this genome's gene assignments is listed here.
Class: Metabolism > Metabolism of cofactors and vitamins

Reactions:
L-Glutamate => L-Glutamyl-tRNA(Glu). tRNA(Glu) + L-Glutamate + ATP <=> L-Glutamyl-tRNA(Glu) + Diphosphate + AMP (R05578, EC 6.1.1.17). Catalysed by glutamyl-tRNA synthetase: gltX (K0U91_08370).
L-Glutamyl-tRNA(Glu) => (S)-4-Amino-5-oxopentanoate. L-Glutamyl-tRNA(Glu) + NADPH + H+ <=> (S)-4-Amino-5-oxopentanoate + tRNA(Glu) + NADP+ (R04109, EC 1.2.1.70). Catalysed by glutamyl-tRNA reductase: hemA (K0U91_05705).
